MapMan bin: Cell wall organisation > cellulose > cellulose synthase complex (CSC) > CSC components
Species: Secale cereale
Database: MapMan bin assignment (PLAZA 5.0)
Identifier: 21.1.1.1
Parent bin: Cell wall organisation > cellulose > cellulose synthase complex (CSC)
Child terms with annotated genes: Cell wall organisation > cellulose > cellulose synthase complex (CSC) > CSC components > cellulose synthase (CesA) (13); Cell wall organisation > cellulose > cellulose synthase complex (CSC) > CSC components > class-A endo-1,4-beta-glucanase (KOR) (3)

Cell wall organisation > cellulose > cellulose synthase complex (CSC) > CSC components > cellulose synthase (CesA) (13):
- GWHGASIY032344
- GWHGASIY039927
- GWHGASIY001517
- GWHGASIY037213
- GWHGASIY002067
- GWHGASIY029302
- GWHGASIY016494
- GWHGASIY038326
- GWHGASIY029294
- GWHGASIY026296
- GWHGASIY006446
- GWHGASIY043389
- GWHGASIY015944

Cell wall organisation > cellulose > cellulose synthase complex (CSC) > CSC components > class-A endo-1,4-beta-glucanase (KOR) (3):
GWHGASIY013921, GWHGASIY020007, GWHGASIY009618
